One subsystem of Path2Models BMID000000140910, a genome-scale metabolic model of Physcomitrella patens subsp. patens: 27 reactions and 34 genes.
The model assigns no subsystems; reactions are grouped by the KEGG pathway of their KEGG reaction, so a group may be only a fragment of its pathway. Arrows are two-way because the pipeline did not curate directions.

reaction | equation | compartment | EC | gene rule | PMID
4-(2-carboxyphenyl)-4-oxobutanoyl-CoA dehydratase (cyclizing) | H2O + 1,4-dihydroxy-2-naphthoyl-CoA(4-) <=> H(+) + 4-(2'-carboxyphenyl)-4-oxobutyryl-CoA | intracellular | 4.1.3.36 | PHYPADRAFT_141103 | -
O-Succinylbenzoate:CoA ligase (AMP-forming) | diphosphate(3-) + AMP + 4-(2'-carboxyphenyl)-4-oxobutyryl-CoA <=> CoA + 2-succinatobenzoate + ATP | intracellular | 6.2.1.26 | PHYPADRAFT_124849 | -
chorismate hydroxymutase | chorismate(2-) <=> isochorismate(2-) | intracellular | 5.4.4.2, 5.4.99.6 | PHYPADRAFT_118465 | -
R08783 | plastoquinone-9 + S-adenosyl-L-homocysteine <=> S-adenosyl-L-methionine + 2-methyl-6-solanyl-1,4-benzoquinol | intracellular | 2.1.1.- | PHYPADRAFT_124139 or PHYPADRAFT_33603 | -
all-trans-nonaprenyl-diphosphate:homogentisate nonaprenyltransferase (decarboxylating) | H(+) + homogentisate + Solanesyl diphosphate <=> H(+) + diphosphate(3-) + CO(2) + 2-methyl-6-solanyl-1,4-benzoquinol | intracellular | 2.5.1.- | PHYPADRAFT_174203 or PHYPADRAFT_183516 or PHYPADRAFT_33451 | -
4-Hydroxyphenylpyruvate:oxygen oxidoreductase (hydroxylating,decarboxylating) | CO(2) + homogentisate <=> 3-(4-hydroxyphenyl)pyruvate + dioxygen | intracellular | 1.13.11.27 | PHYPADRAFT_178418 or PHYPADRAFT_204526 | -
L-tyrosine:2-oxoglutarate aminotransferase | 2-oxoglutarate + L-tyrosine zwitterion <=> 3-(4-hydroxyphenyl)pyruvate + L-glutamate | intracellular | 2.6.1.1, 2.6.1.5, 2.6.1.57, 2.6.1.9 | PHYPADRAFT_215944 or PHYPADRAFT_102134 or PHYPADRAFT_127152 or PHYPADRAFT_136815 or PHYPADRAFT_169868 or PHYPADRAFT_141240 | -
R08773 | H2O + 2-Polyprenyl-6-methoxy-1,4-benzoquinone <=> dioxygen + 2-Polyprenyl-6-methoxyphenol | intracellular | 1.14.13.- | PHYPADRAFT_113386 | -
R04982 | H2O + 2-hexaprenyl-6-methoxy-1,4-benzoquinone <=> dioxygen + 2-hexaprenyl-6-methoxyphenol | intracellular | 1.14.13.- | PHYPADRAFT_113386 | -
trans-cinnamate,NADPH:oxygen oxidoreductase (4-hydroxylating) | H2O + NADP(+) + trans-4-coumarate <=> H(+) + dioxygen + (2E)-3-phenylprop-2-enoate + NADPH | intracellular | 1.14.13.11 | PHYPADRAFT_140533 or PHYPADRAFT_149501 | -
all-trans-polyprenyl diphosphate:1,4-dihydroxy-2-naphthoate polyprenyltransferase | 1,4-dihydroxy-2-naphthoate + all-trans-Octaprenyl diphosphate <=> diphosphate(3-) + CO(2) + 2-Demethylmenaquinone | intracellular | 2.5.1.74 | PHYPADRAFT_127591 | -
S-adenosyl-L-methione:demethylmenaquinone methyltransferase | H(+) + S-adenosyl-L-homocysteine + Menaquinone <=> S-adenosyl-L-methionine + 2-Demethylmenaquinone | intracellular | 2.1.1.163 | PHYPADRAFT_140685 | -
R07501 | H(+) + S-adenosyl-L-homocysteine + 2,3-dimethyl-6-phytyl-1,4-benzoquinol <=> S-adenosyl-L-methionine + 2-methyl-6-phytyl-1,4-benzoquinol | intracellular | 2.1.1.- | PHYPADRAFT_124139 or PHYPADRAFT_33603 | -
R07503 | delta-tocopherol <=> 2-methyl-6-phytyl-1,4-benzoquinol | intracellular | - | PHYPADRAFT_136591 | -
phytyl-diphosphate:homogentisate phytyltransferase (decarboxylating) | H(+) + homogentisate + Phytyl diphosphate <=> H(+) + diphosphate(3-) + CO(2) + 2-methyl-6-phytyl-1,4-benzoquinol | intracellular | 2.5.1.- | PHYPADRAFT_112030 or PHYPADRAFT_120202 or PHYPADRAFT_129557 | -
R06858 | 1,4-dihydroxy-2-naphthoate + Phytyl diphosphate <=> diphosphate(3-) + CO(2) + demethylphylloquinone | intracellular | 2.5.1.- | PHYPADRAFT_127591 | -
R06859 | H(+) + Phylloquinone + S-adenosyl-L-homocysteine <=> S-adenosyl-L-methionine + demethylphylloquinone | intracellular | 2.1.1.163 | PHYPADRAFT_140685 | -
S-adenosyl-L-methionine:delta-tocopherol 5-O-methyltransferase | H(+) + S-adenosyl-L-homocysteine + beta-tocopherol <=> S-adenosyl-L-methionine + delta-tocopherol | intracellular | 2.1.1.95 | PHYPADRAFT_205965 | -
S-adenosyl-L-methionine:gamma-tocopherol 5-O-methyltransferase | H(+) + S-adenosyl-L-homocysteine + (+)-alpha-tocopherol <=> S-adenosyl-L-methionine + gamma-tocopherol | intracellular | 2.1.1.95 | PHYPADRAFT_205965 | -
R08774 | S-adenosyl-L-homocysteine + 2-Polyprenyl-3-methyl-6-methoxy-1,4-benzoquinone <=> S-adenosyl-L-methionine + 2-Polyprenyl-6-methoxy-1,4-benzoquinone | intracellular | 2.1.1.201 | PHYPADRAFT_181232 or PHYPADRAFT_140685 | -
R04983 | H(+) + S-adenosyl-L-homocysteine + 2-Hexaprenyl-3-methyl-6-methoxy-1,4-benzoquinone <=> S-adenosyl-L-methionine + 2-hexaprenyl-6-methoxy-1,4-benzoquinone | intracellular | 2.1.1.201 | PHYPADRAFT_181232 | -
methyltransferase | H(+) + S-adenosyl-L-homocysteine + 2-Octaprenyl-3-methyl-6-methoxy-1,4-benzoquinone <=> S-adenosyl-L-methionine + 6-methoxy-2-octaprenyl-1,4-benzoquinone | intracellular | 2.1.1.163, 2.1.1.201 | PHYPADRAFT_140685 | -
R07502 | gamma-tocopherol <=> 2,3-dimethyl-6-phytyl-1,4-benzoquinol | intracellular | - | PHYPADRAFT_136591 | -
Polyisopentenylpyrolinate:4-hydroxybenzoate nonaprenyltransferase | H(+) + diphosphate(3-) + 4-Hydroxy-3-polyprenylbenzoate <=> 4-hydroxybenzoate + all-trans-Polyprenyl diphosphate | intracellular | 2.5.1.-, 2.5.1.39 | PHYPADRAFT_214111 | -
R05616 | all-trans-Hexaprenyl diphosphate + 4-hydroxybenzoate <=> diphosphate(3-) + 3-hexaprenyl-4-hydroxybenzoate | intracellular | 2.5.1.-, 2.5.1.39 | PHYPADRAFT_214111 | -
solanesyl-diphosphate:4-hydroxybenzoate nonaprenyltransferase | H(+) + diphosphate(3-) + nonaprenyl-4-hydroxybenzoate <=> 4-hydroxybenzoate + Solanesyl diphosphate | intracellular | 2.5.1.39 | PHYPADRAFT_214111 | -
4-Coumarate:CoA ligase (AMP-forming) | diphosphate(3-) + AMP + 4-coumaroyl-CoA <=> CoA + ATP + trans-4-coumarate | intracellular | 6.2.1.12 | PHYPADRAFT_104959 or PHYPADRAFT_113172 or PHYPADRAFT_140413 or PHYPADRAFT_209184 or PHYPADRAFT_81614 or PHYPADRAFT_89614 | -

Subsystem: Ubiquinone and other terpenoid-quinone biosynthesis